EIF5A hypusination in Trichoderma simmonsii

Class: Protein modification. Proteins placed by automatic annotation (unreviewed entries).

Member: deoxyhypusine monooxygenase (EC 1.14.99.29). Genes: LIA1 (H0G86_001031, A0A8G0PEJ8)
  [eIF5A protein]-deoxyhypusine + AH2 + O2 = [eIF5A protein]-hypusine + A + H2O [RHEA:14101]
